Organism: Bryocella elongata. Proteins placed by automatic annotation (unreviewed entries).

Sub-pathway: L-threonine from L-aspartate
Step 1 of 5: aspartate kinase (EC 2.7.2.4). Genes: SAMN05421819_0092 (A0A1H5S886)
  L-aspartate + ATP = 4-phospho-L-aspartate + ADP [RHEA:23776]
Step 3 of 5: homoserine dehydrogenase (EC 1.1.1.3). Genes: SAMN05421819_1586 (A0A1H5WHP1)
  L-homoserine + NADP(+) = L-aspartate 4-semialdehyde + NADPH + H(+) [RHEA:15761]
Step 4 of 5: homoserine kinase (EC 2.7.1.39). Genes: thrB (SAMN05421819_2803, A0A1H5ZPY9)
  L-homoserine + ATP = O-phospho-L-homoserine + ADP + H(+) [RHEA:13985]

Not placed at a step:
Other members. Genes: SAMN05421819_0093 (A0A1H5S6G4)

Pathway: L-threonine biosynthesis (amino-acid biosynthesis) in Bryocella elongata.
